Pathway: beta-Lactam resistance - Kangiella geojedonensis
KEGG pathway kge01501
Organism: Kangiella geojedonensis (Prokaryotes > Bacteria > other Gammaproteobacteria > Kangiella)
Genes are placed on KEGG's reference pathway by orthology. The organism may not use every step.
Class: Human Diseases > Drug resistance: antimicrobial

Interactions and regulation (reference wiring, genes placed by orthology):
  TQ33_1114 [nagZ] indirectly inhibits TQ33_0632 [blaI].
  beta-Lactam antibiotics inhibits TQ33_0349 [mrcA], TQ33_2030 [mrdA], TQ33_1704 [ftsI] and the complex of TQ33_0323 [acrB] + TQ33_0324 [acrA] + TQ33_0523 [tolC]/TQ33_0322 [oprM].
  beta-Lactam antibiotics indirectly activates TQ33_0495 [ampG].
  beta-Lactam antibiotics activates TQ33_0633 [blaR1].
  TQ33_0633 [blaR1] inhibits TQ33_0632 [blaI].
  TQ33_0495 [ampG] indirectly activates TQ33_1114 [nagZ].

Genes:
  TQ33_0495: MFS transporter [K08218]
  TQ33_1114: beta-hexosaminidase [K01207; EC 3.2.1.52]
  TQ33_0633: TonB family protein [K02172]
  TQ33_0632: CopY family transcriptional repressor [K02171]
  TQ33_0324: Efflux transporter, RND family, MFP subunit [K03585]
  TQ33_0323: hydrophobe/amphiphile efflux-1 (HAE1) family transporter [K18138]
  TQ33_0322: RND efflux system, outer membrane lipoprotein, NodT family protein [K18139]
  TQ33_0523: TolC family type I secretion outer membrane protein [K12340]
  TQ33_0349: 1A family penicillin-binding protein [K05366; EC 2.4.99.28, 3.4.16.4]
  TQ33_2030: penicillin-binding protein [K05515; EC 3.4.16.4]
  TQ33_1704: cell division protein FtsI [K03587; EC 3.4.16.4]
